1,4-dihydroxy-2-naphthoate biosynthesis in Glaesserella parasuis SH0165

Class: Quinol/quinone metabolism. Proteins placed by automatic annotation (unreviewed entries).

Sub-pathway: 1,4-dihydroxy-2-naphthoate from chorismate
Step 1 of 7: isochorismate synthase (EC 5.4.4.2). Genes: menF (HAPS_1259, B8F6A0)
  chorismate = isochorismate [RHEA:18985]
Step 2 of 7: 2-succinyl-5-enolpyruvyl-6-hydroxy-3-cyclohexene-1-carboxylic-acid synthase (EC 2.2.1.9). Genes: menD (HAPS_1250, B8F691)
  isochorismate + 2-oxoglutarate + H(+) = 5-enolpyruvoyl-6-hydroxy-2-succinyl-cyclohex-3-ene-1-carboxylate + CO2 [RHEA:25593]
Step 3 of 7: 2-succinyl-6-hydroxy-2,4-cyclohexadiene-1-carboxylate synthase (EC 4.2.99.20). Genes: yfbB (HAPS_1251, B8F692)
  5-enolpyruvoyl-6-hydroxy-2-succinyl-cyclohex-3-ene-1-carboxylate = (1R,6R)-6-hydroxy-2-succinyl-cyclohexa-2,4-diene-1-carboxylate + pyruvate [RHEA:25597]
Step 4 of 7: o-succinylbenzoate synthase (EC 4.2.1.113). Genes: menC (HAPS_0367, B8F3Z8)
  (1R,6R)-6-hydroxy-2-succinyl-cyclohexa-2,4-diene-1-carboxylate = 2-succinylbenzoate + H2O [RHEA:10196]
Step 6 of 7: 1,4-dihydroxy-2-naphthoyl-CoA synthase (EC 4.1.3.36). Genes: menB (HAPS_1422, B8F6P2)
  2-succinylbenzoyl-CoA + H(+) = 1,4-dihydroxy-2-naphthoyl-CoA + H2O [RHEA:26562]
